A KEGG organism pathway
Organism: Pan troglodytes (chimpanzee) (Eukaryotes > Animals > Mammals > Primates)
The steps and any description are KEGG's general ones. This genome's genes are matched to them by orthology.

[Interactions and regulation (reference wiring, genes placed by orthology)]
PTPRC activates LCK and FYN by dephosphorylation.
FYN activates LCK and ZAP70 by phosphorylation.
LCK activates ZAP70 by phosphorylation.
ZAP70 binds CD247 and DLG1.
ZAP70 activates MAPK14 group (MAPK14, MAPK13, MAPK12, MAPK11), SPNS1 and LCP2 by phosphorylation.
CD247 binds FYN (phosphorylation).
DLG1 binds MAPK14 group.
MAPK14 group indirectly activates NFATC2/NFATC1/NFATC3.
NFATC2/NFATC1/NFATC3 induces expression of IL2, IL4, IL5, IL10, IFNG, CSF2, TNF and CDK4.
SPNS1 binds GRAP2.
GRAP2 binds LCP2.
CD4/CD8A/CD8B binds LCK.
CD3E binds FYN (phosphorylation).
CBLB inhibits LCK and FYN by ubiquitination.
CBLB inhibits ZAP70 by ubiquitination.
NCK1/NCK2 binds LCP2.
NCK1/NCK2 activates PAK1 group (PAK1, PAK2, PAK3, PAK4, PAK5, PAK6) by phosphorylation.
GRB2 binds SPNS1.
GRB2 activates SOS1/SOS2.
SOS1/SOS2 activates RASGRP1.
RASGRP1 activates HRAS/KRAS/NRAS.
HRAS/KRAS/NRAS acts indirectly on FOS/JUN.
HRAS/KRAS/NRAS activates RAF1.
RAF1 activates MAP2K1/MAP2K2 by phosphorylation.
MAP2K1/MAP2K2 activates MAPK3/MAPK1 by phosphorylation.
MAPK3/MAPK1 activates FOS/JUN by phosphorylation.
FOS/JUN induces expression of IL2, IL4, IL5, IL10, IFNG, CSF2, TNF and CDK4.
ITK/TEC binds LCP2.
ITK/TEC activates VAV1/VAV2/VAV3 and PLCG1 by phosphorylation.
VAV1/VAV2/VAV3 binds LCP2.
VAV1/VAV2/VAV3 activates CDC42/RHOA.
PLCG1 binds LCP2 and SPNS1.
PLCG1 is linked to PRKCQ and RASGRP1 via Diacylglycerol.
PLCG1 activates D-myo-Inositol 1,4,5-trisphosphate.
PRKCQ activates MAP3K7.
PRKCQ activates CARD11 by phosphorylation.
MAP3K7 activates IKBKB by phosphorylation.
IKBKB phosphorylates NFKBIB/NFKBIA/NFKBIE.
NFKBIB/NFKBIA/NFKBIE dissociates from NFKB1/RELA.
NFKB1/RELA induces expression of IL2, IL4, IL5, IL10, IFNG, CSF2, TNF and CDK4.
Calcium cation activates PPP3CC group (PPP3CC, PPP3CA, PPP3CB, PPP3R2, PPP3R1).
PPP3CC group activates NFATC2/NFATC1/NFATC3 by dephosphorylation.
PTPN6/PTPN11 binds PDCD1 and CTLA4.
PTPN6/PTPN11 inhibits ZAP70, CD247 and PIK3CA group (PIK3CA, PIK3CD, PIK3CB, PIK3R3, PIK3R1) by dephosphorylation.
PDCD1 activates PPP2CB group (PPP2CB, PPP2CA, PPP2R1A, PPP2R1B, PPP2R2A, PPP2R2B, PPP2R2D, PPP2R3C, PPP2R3A, PPP2R5C, PPP2R5D, PPP2R5A, PPP2R5E, PPP2R5B, 471633 [PPP2C], 112207609 [PPP2R3], 100609914 [PPP2R3]).
PPP2CB group inhibits AKT2/AKT1/AKT3 by dephosphorylation.
AKT2/AKT1/AKT3 inhibits GSK3B by phosphorylation.
AKT2/AKT1/AKT3 activates MAP3K8 by phosphorylation.
MAP3K8 activates MAP3K14 by phosphorylation.
MAP3K14 activates the complex of IKBKB + IKBKG/100610002 [IKBKG] + CHUK by phosphorylation.
GSK3B inhibits NFATC2/NFATC1/NFATC3 by phosphorylation.
PIK3CA group is linked to AKT2/AKT1/AKT3 via Phosphatidylinositol-3,4,5-trisphosphate.
PIK3CA group is linked to PDPK1/112205915 [PDPK1] (relation type not given).
PDPK1/112205915 [PDPK1] activates AKT2/AKT1/AKT3 by phosphorylation.
BCL10 binds MAP3K7.
The complex of MALT1 + BCL10 + CARD11 activates IKBKG/100610002 [IKBKG] by ubiquitination.
MAP2K7 activates MAP3K7 and MAPK8/MAPK9/MAPK10 by phosphorylation.
MAPK8/MAPK9/MAPK10 activates FOS/JUN by phosphorylation.
ICOS activates CD40LG and PIK3CA group.
CD28 activates GRB2 and PIK3CA group.

[Genes]
743494: T-cell receptor alpha chain V region RL-5 [K10784]
BV7-9 (100615597): T-cell receptor beta chain V region CTL-L17 [K10785]
BV7-2 (743326): T-cell receptor beta chain V region CTL-L17 [K10785]
BV6-3 (472543): T-cell receptor beta chain V region CTL-L17 [K10785]
CD3D (451584): T-cell surface glycoprotein CD3 delta chain isoform X2 [K06450]
CD3E (742330): T-cell surface glycoprotein CD3 epsilon chain isoform X1 [K06451]
CD3G (451585): T-cell surface glycoprotein CD3 gamma chain [K06452]
CD247 (748272): T-cell surface glycoprotein CD3 zeta chain isoform X7 [K06453]
CD4 (450124): T-cell surface glycoprotein CD4 precursor [K06454]
CD8A (735755): T-cell surface glycoprotein CD8 alpha chain isoform X1 [K06458]
CD8B (470426): T-cell surface glycoprotein CD8 beta chain isoform X4 [K06459]
PTPRC (457607): receptor-type tyrosine-protein phosphatase C isoform X1 [K06478; EC 3.1.3.48]
LCK (456715): tyrosine-protein kinase Lck isoform X1 [K05856; EC 2.7.10.2]
FYN (462944): tyrosine-protein kinase Fyn isoform X1 [K05703; EC 2.7.10.2]
ZAP70 (459427): tyrosine-protein kinase ZAP-70 isoform X2 [K07360; EC 2.7.10.2]
LCP2 (471734): lymphocyte cytosolic protein 2 isoform X1 [K07361]
SPNS1 (743259): protein spinster homolog 1 isoform X6 [K07362]
ITK (735556): tyrosine-protein kinase ITK/TSK [K07363; EC 2.7.10.2]
TEC (461343): tyrosine-protein kinase Tec isoform X5 [K07364; EC 2.7.10.2]
NCK1 (460720): cytoplasmic protein NCK1 [K07365]
NCK2 (459472): cytoplasmic protein NCK2 isoform X1 [K19862]
VAV1 (455647): proto-oncogene vav isoform X1 [K05730]
VAV2 (473114): guanine nucleotide exchange factor VAV2 isoform X1 [K05730]
VAV3 (457076): guanine nucleotide exchange factor VAV3 isoform X1 [K05730]
GRAP2 (744653): GRB2-related adapter protein 2 isoform X3 [K07366]
GRB2 (737245): growth factor receptor-bound protein 2 [K04364]
PAK1 (451439): serine/threonine-protein kinase PAK 1 isoform X1 [K04409; EC 2.7.11.1]
PAK2 (460965): serine/threonine-protein kinase PAK 2 [K04410; EC 2.7.11.1]
PAK3 (450118): serine/threonine-protein kinase PAK 3 [K05733; EC 2.7.11.1]
PAK4 (100609406): serine/threonine-protein kinase PAK 4 isoform X1 [K05734; EC 2.7.11.1]
PAK5 (469876): serine/threonine-protein kinase PAK 5 [K05736; EC 2.7.11.1]
PAK6 (453327): serine/threonine-protein kinase PAK 6 [K05735; EC 2.7.11.1]
RHOA (461014): transforming protein RhoA [K04513]
CDC42 (456609): cell division control protein 42 homolog [K04393]
DLG1 (460968): disks large homolog 1 isoform X25 [K12076]
MAPK14 (450161): mitogen-activated protein kinase 14 [K04441; EC 2.7.11.24]
MAPK13 (462644): mitogen-activated protein kinase 13 [K04441; EC 2.7.11.24]
MAPK12 (747077): mitogen-activated protein kinase 12 isoform X1 [K04441; EC 2.7.11.24]
MAPK11 (104003820): mitogen-activated protein kinase 11 [K04441; EC 2.7.11.24]
PLCG1 (458253): 1-phosphatidylinositol 4,5-bisphosphate phosphodiesterase gamma-1 isoform X1 [K01116; EC 3.1.4.11]
PPP3CC (742406): serine/threonine-protein phosphatase 2B catalytic subunit gamma isoform isoform X1 [K04348; EC 3.1.3.16]
PPP3CA (461403): serine/threonine-protein phosphatase 2B catalytic subunit alpha isoform isoform X1 [K04348; EC 3.1.3.16]
PPP3CB (450898): serine/threonine-protein phosphatase 2B catalytic subunit beta isoform isoform X4 [K04348; EC 3.1.3.16]
PPP3R2 (736325): calcineurin subunit B type 2 [K06268]
PPP3R1 (100613118): calcineurin subunit B type 1 isoform X2 [K06268]
NFATC1 (455485): nuclear factor of activated T-cells, cytoplasmic 1 isoform X2 [K04446]
NFATC2 (469972): nuclear factor of activated T-cells, cytoplasmic 2 isoform X2 [K04446, K17332]
NFATC3 (454184): nuclear factor of activated T-cells, cytoplasmic 3 isoform X6 [K17333]
SOS1 (459171): son of sevenless homolog 1 isoform X2 [K03099]
SOS2 (452897): son of sevenless homolog 2 isoform X1 [K03099]
RASGRP1 (453316): RAS guanyl-releasing protein 1 isoform X2 [K04350]
HRAS (466302): GTPase HRas isoform X1 [K02833]
KRAS (473387): GTPase KRas isoform X1 [K07827]
NRAS (742713): GTPase NRas [K07828]
RAF1 (460182): RAF proto-oncogene serine/threonine-protein kinase isoform X2 [K04366; EC 2.7.11.1]
MAP2K1 (450188): dual specificity mitogen-activated protein kinase kinase 1 [K04368; EC 2.7.12.2]
MAP2K2 (456390): dual specificity mitogen-activated protein kinase kinase 2 isoform X1 [K04369; EC 2.7.12.2]
MAPK3 (454037): mitogen-activated protein kinase 3 isoform X1 [K04371; EC 2.7.11.24]
MAPK1 (458680): mitogen-activated protein kinase 1 [K04371; EC 2.7.11.24]
FOS (453047): proto-oncogene c-Fos [K04379]
JUN (456893): transcription factor AP-1 [K04448]
PRKCQ (450288): protein kinase C theta type isoform X1 [K18052; EC 2.7.11.13]
CARD11 (463235): caspase recruitment domain-containing protein 11 isoform X1 [K07367]
BCL10 (456984): B-cell lymphoma/leukemia 10 isoform X2 [K07368]
MALT1 (468549): mucosa-associated lymphoid tissue lymphoma translocation protein 1 isoform X2 [K07369; EC 3.4.22.-]
MAP3K7 (462888): mitogen-activated protein kinase kinase kinase 7 isoform X1 [K04427; EC 2.7.11.25]
MAP2K7 (743199): dual specificity mitogen-activated protein kinase kinase 7 isoform X3 [K04431; EC 2.7.12.2]
MAPK8 (450445): mitogen-activated protein kinase 8 isoform X1 [K04440; EC 2.7.11.24]
MAPK9 (462336): mitogen-activated protein kinase 9 isoform X1 [K04440; EC 2.7.11.24]
MAPK10 (461358): mitogen-activated protein kinase 10 isoform X3 [K04440; EC 2.7.11.24]
CHUK (450673): inhibitor of nuclear factor kappa-B kinase subunit alpha [K04467; EC 2.7.11.10]
IKBKB (472749): inhibitor of nuclear factor kappa-B kinase subunit beta isoform X1 [K07209; EC 2.7.11.10]
100610002: NF-kappa-B essential modulator [K07210]
IKBKG (100609537): LOW QUALITY PROTEIN: NF-kappa-B essential modulator [K07210]
NFKB1 (461406): nuclear factor NF-kappa-B p105 subunit isoform X3 [K02580]
RELA (466665): transcription factor p65 [K04735]
NFKBIA (467426): NF-kappa-B inhibitor alpha [K04734]
NFKBIB (456014): NF-kappa-B inhibitor beta isoform X5 [K02581]
NFKBIE (462730): NF-kappa-B inhibitor epsilon [K05872]
CD28 (470617): T-cell-specific surface glycoprotein CD28 isoform X1 [K06470]
ICOS (747295): inducible T-cell costimulator [K06713]
CD40LG (473802): CD40 ligand [K03161]
PIK3R3 (456565): phosphatidylinositol 3-kinase regulatory subunit gamma isoform X2 [K02649]
PIK3R1 (461836): phosphatidylinositol 3-kinase regulatory subunit alpha isoform X2 [K02649]
PIK3CA (460858): phosphatidylinositol 4,5-bisphosphate 3-kinase catalytic subunit alpha isoform [K00922; EC 2.7.1.153]
PIK3CD (457922): phosphatidylinositol 4,5-bisphosphate 3-kinase catalytic subunit delta isoform isoform X1 [K00922; EC 2.7.1.153]
PIK3CB (471079): phosphatidylinositol 4,5-bisphosphate 3-kinase catalytic subunit beta isoform isoform X1 [K00922; EC 2.7.1.153]
PDPK1 (467875): 3-phosphoinositide-dependent protein kinase 1 isoform X1 [K06276; EC 2.7.11.1]
112205915: LOW QUALITY PROTEIN: putative 3-phosphoinositide-dependent protein kinase 2 [K06276; EC 2.7.11.1]
AKT2 (456035): RAC-beta serine/threonine-protein kinase isoform X4 [K04456; EC 2.7.11.1]
AKT1 (740898): RAC-alpha serine/threonine-protein kinase isoform X1 [K04456; EC 2.7.11.1]
AKT3 (100609583): RAC-gamma serine/threonine-protein kinase [K04456; EC 2.7.11.1]
MAP3K8 (450384): mitogen-activated protein kinase kinase kinase 8 [K04415; EC 2.7.11.25]
MAP3K14 (454750): mitogen-activated protein kinase kinase kinase 14 isoform X1 [K04466; EC 2.7.11.25]
GSK3B (100616510): glycogen synthase kinase-3 beta isoform X1 [K03083; EC 2.7.11.26]
PDCD1 (748796): programmed cell death protein 1 isoform X4 [K06744]
CTLA4 (470619): cytotoxic T-lymphocyte protein 4 isoform X2 [K06538]
PTPN6 (748032): tyrosine-protein phosphatase non-receptor type 6 isoform X1 [K05697; EC 3.1.3.48]
PTPN11 (748225): tyrosine-protein phosphatase non-receptor type 11 isoform X1 [K07293; EC 3.1.3.48]
PPP2CB (464100): serine/threonine-protein phosphatase 2A catalytic subunit beta isoform [K04382; EC 3.1.3.16]
471633: serine/threonine-protein phosphatase 2A catalytic subunit alpha isoform [K04382; EC 3.1.3.16]
PPP2CA (100614247): serine/threonine-protein phosphatase 2A catalytic subunit alpha isoform [K04382; EC 3.1.3.16]
PPP2R1A (468983): serine/threonine-protein phosphatase 2A 65 kDa regulatory subunit A alpha isoform [K03456]
PPP2R1B (466778): serine/threonine-protein phosphatase 2A 65 kDa regulatory subunit A beta isoform [K03456]
PPP2R2A (464068): serine/threonine-protein phosphatase 2A 55 kDa regulatory subunit B alpha isoform isoform X1 [K04354]
PPP2R2B (462170): serine/threonine-protein phosphatase 2A 55 kDa regulatory subunit B beta isoform isoform X5 [K04354]
PPP2R2D (466265): serine/threonine-protein phosphatase 2A 55 kDa regulatory subunit B delta isoform isoform X5 [K04354]
PPP2R3C (452859): serine/threonine-protein phosphatase 2A regulatory subunit B'' subunit gamma [K11583]
PPP2R3A (460715): serine/threonine-protein phosphatase 2A regulatory subunit B'' subunit alpha isoform X3 [K11583]
112207609: serine/threonine-protein phosphatase 2A regulatory subunit B'' subunit beta-like isoform X1 [K11583]
100609914: LOW QUALITY PROTEIN: serine/threonine-protein phosphatase 2A regulatory subunit B'' subunit beta [K11583]
PPP2R5C (453170): serine/threonine-protein phosphatase 2A 56 kDa regulatory subunit gamma isoform [K11584]
PPP2R5D (462705): serine/threonine-protein phosphatase 2A 56 kDa regulatory subunit delta isoform [K11584]
PPP2R5A (457716): serine/threonine-protein phosphatase 2A 56 kDa regulatory subunit alpha isoform [K11584]
PPP2R5E (452962): serine/threonine-protein phosphatase 2A 56 kDa regulatory subunit epsilon isoform [K11584]
PPP2R5B (451305): serine/threonine-protein phosphatase 2A 56 kDa regulatory subunit beta isoform isoform X1 [K11584]
CBLB (460566): E3 ubiquitin-protein ligase CBL-B isoform X1 [K22517; EC 2.3.2.27]
IL2 (461472): interleukin-2 [K05429]
IL4 (449565): interleukin-4 isoform 1 precursor [K05430]
IL5 (743963): interleukin-5 [K05428]
IL10 (469657): interleukin-10 precursor [K05443]
IFNG (449517): interferon gamma precursor [K04687]
CSF2 (471627): granulocyte-macrophage colony-stimulating factor [K05427]
TNF (494186): tumor necrosis factor [K03156]
CDK4 (452025): cyclin-dependent kinase 4 [K02089; EC 2.7.11.22]

[Compounds on the reference map, across all species]
Calcium cation; Diacylglycerol; D-myo-Inositol 1,4,5-trisphosphate; Phosphatidylinositol-3,4,5-trisphosphate

This pathway is T cell receptor signaling pathway - Pan troglodytes (chimpanzee).
KEGG pathway ptr04660
Class: Organismal Systems > Immune system

Activation of T lymphocytes is a key event for an efficient response of the immune system. It requires the involvement of the T-cell receptor (TCR) as well as costimulatory molecules such as CD28. Engagement of these receptors through the interaction with a foreign antigen associated with major histocompatibility complex molecules and CD28 counter-receptors B7.1/B7.2, respectively, results in a series of signaling cascades. These cascades comprise an array of protein-tyrosine kinases, phosphatases, GTP-binding proteins and adaptor proteins that regulate generic and specialised functions, leading to T-cell proliferation, cytokine production and differentiation into effector cells.

[Related pathways]
MAPK signaling pathway; Calcium signaling pathway; NF-kappa B signaling pathway; Ubiquitin mediated proteolysis; PI3K-Akt signaling pathway; Cell adhesion molecules; Regulation of actin cytoskeleton

[References]
Chen L. Co-inhibitory molecules of the B7-CD28 family in the control of T-cell immunity. Nat Rev Immunol 4:336-47 (2004) doi:10.1038/nri1349
Macian F. NFAT proteins: key regulators of T-cell development and function. Nat Rev Immunol 5:472-84 (2005) doi:10.1038/nri1632
Berg LJ et al. Tec family kinases in T lymphocyte development and function. Annu Rev Immunol 23:549-600 (2005) doi:10.1146/annurev.immunol.22.012703.104743
Huang Y and Wange RL. T cell receptor signaling: beyond complex complexes. J Biol Chem 279:28827-30 (2004) doi:10.1074/jbc.R400012200
Schmitz ML et al. NF-kappaB activation pathways induced by T cell costimulation. FASEB J 17:2187-93 (2003) doi:10.1096/fj.02-1100rev
Alegre ML et al. T-cell regulation by CD28 and CTLA-4. Nat Rev Immunol 1:220-8 (2001) doi:10.1038/35105024
Horejsi V et al. Transmembrane adaptor proteins: organizers of immunoreceptor signalling. Nat Rev Immunol 4:603-16 (2004) doi:10.1038/nri1414
Baniyash M. TCR zeta-chain downregulation: curtailing an excessive inflammatory immune response. Nat Rev Immunol 4:675-87 (2004) doi:10.1038/nri1434
Sechi AS and Wehland J. Interplay between TCR signalling and actin cytoskeleton dynamics. Trends Immunol 25:257-65 (2004) doi:10.1016/j.it.2004.03.003
Okkenhaug K and Vanhaesebroeck B. PI3K in lymphocyte development, differentiation and activation. Nat Rev Immunol 3:317-30 (2003) doi:10.1038/nri1056
Palacios EH and Weiss A. Function of the Src-family kinases, Lck and Fyn, in T-cell development and activation. Oncogene 23:7990-8000 (2004) doi:10.1038/sj.onc.1208074
Kane LP et al. It's all Rel-ative: NF-kappaB and CD28 costimulation of T-cell activation. Trends Immunol 23:413-20 (2002) doi:10.1016/S1471-4906(02)02264-0
Acuto O and Michel F. CD28-mediated co-stimulation: a quantitative support for TCR signalling. Nat Rev Immunol 3:939-51 (2003) doi:10.1038/nri1248
Finkelstein LD and Schwartzberg PL. Tec kinases: shaping T-cell activation through actin. Trends Cell Biol 14:443-51 (2004) doi:10.1016/j.tcb.2003.07.001
Duan L et al. The Cbl family and other ubiquitin ligases: destructive forces in control of antigen receptor signaling. Immunity 21:7-17 (2004) doi:10.1016/j.immuni.2004.06.012
Schrum AG et al. Surface T-cell antigen receptor expression and availability for long-term antigenic signaling. Immunol Rev 196:7-24 (2003) doi:10.1046/j.1600-065X.2003.00083.x
Smith-Garvin JE et al. T cell activation. Annu Rev Immunol 27:591-619 (2009) doi:10.1146/annurev.immunol.021908.132706
Diehn M et al. Genomic expression programs and the integration of the CD28 costimulatory signal in T cell activation. Proc Natl Acad Sci U S A 99:11796-801 (2002) doi:10.1073/pnas.092284399
Blonska M and Lin X. CARMA1-mediated NF-kappaB and JNK activation in lymphocytes. Immunol Rev 228:199-211 (2009) doi:10.1111/j.1600-065X.2008.00749.x
Rebeaud F et al. Dlgh1 and Carma1 MAGUK proteins contribute to signal specificity downstream of TCR activation. Trends Immunol 28:196-200 (2007) doi:10.1016/j.it.2007.03.004
Ashwell JD. The many paths to p38 mitogen-activated protein kinase activation in the immune system. Nat Rev Immunol 6:532-40 (2006) doi:10.1038/nri1865
Round JL et al. Scaffold protein Dlgh1 coordinates alternative p38 kinase activation, directing T cell receptor signals toward NFAT but not NF-kappaB transcription factors. Nat Immunol 8:154-61 (2007) doi:10.1038/ni1422
